A KEGG organism pathway
Organism: Corynebacterium halotolerans (Prokaryotes > Bacteria > Actinomycetota > Corynebacterium)
The steps and any description are KEGG's general ones. This genome's genes are matched to them by orthology.

## Genes
* secD (A605_08070): preprotein translocase subunit SecD [K03072]
* secF (A605_08065): preprotein translocase subunit SecF [K03074]
* secE (A605_02340): preprotein translocase subunit SecE [K03073]
* secG (A605_07655): preprotein translocase subunit SecG [K03075]
* secY (A605_02660): preprotein translocase subunit SecY [K03076]
* A605_08075: preprotein translocase subunit YajC-like protein [K03210]
* A605_13355: putative inner membrane protein translocase component YidC [K03217]
* A605_14050: putative inner membrane protein translocase component YidC [K03217]
* A605_03745: preprotein translocase subunit SecA [K03070; EC 7.4.2.8]
* A605_07080: preprotein translocase subunit SecA [K03070; EC 7.4.2.8]
* A605_09055: signal recognition particle-docking protein FtsY [K03110]
* A605_09005: signal recognition particle protein [K03106; EC 3.6.5.4]
* A605_07320: Sec-independent protein translocase [K03116]
* A605_05685: Sec-independent protein translocase protein [K03117]
* A605_07315: Sec-independent protein translocase protein tatC [K03118]

## Compounds on the reference map, across all species
ATP

Name of this pathway: Bacterial secretion system - Corynebacterium halotolerans
KEGG pathway chn03070
Class: Environmental Information Processing > Membrane transport

Gram-negative bacteria secrete a wide range of proteins whose functions include biogenesis of organelles, such as pilli and flagella, nutrient acquisition, virulence, and efflux of drugs and other toxins. Six distinct secretion systems have been shown to mediate protein export through the inner and outer membranes of Gram-negative bacteria. These pathways are highly conserved throughout the Gram-negative bacterial species. In Gram-positive bacteria, secreted proteins are commonly translocated across the single membrane by the Sec pathway or the two-arginine (Tat) pathway.
